IMP biosynthesis via de novo pathway in Renibacterium salmoninarum ATCC 33209

Class: Purine metabolism. Proteins placed by automatic annotation (unreviewed entries).

Sub-pathway: IMP from 5-formamido-1-(5-phospho-D-ribosyl)imidazole-4-carboxamide
Step 1 of 1: IMP cyclohydrolase (EC 3.5.4.10); phosphoribosylaminoimidazolecarboxamide formyltransferase (EC 2.1.2.3). Genes: purH (RSal33209_0241, A9WLT2)
  IMP + H2O = 5-formamido-1-(5-phospho-D-ribosyl)imidazole-4-carboxamide [RHEA:18445]
  (6R)-10-formyltetrahydrofolate + 5-amino-1-(5-phospho-beta-D-ribosyl)imidazole-4-carboxamide = 5-formamido-1-(5-phospho-D-ribosyl)imidazole-4-carboxamide + (6S)-5,6,7,8-tetrahydrofolate [RHEA:22192]

Sub-pathway: N(1)-(5-phospho-D-ribosyl)glycinamide from 5-phospho-alpha-D-ribose 1-diphosphate
Step 1 of 2: amidophosphoribosyltransferase (EC 2.4.2.14). Genes: purF (RSal33209_1862, A9WQY9)
  5-phospho-beta-D-ribosylamine + L-glutamate + diphosphate = 5-phospho-alpha-D-ribose 1-diphosphate + L-glutamine + H2O [RHEA:14905]
Step 2 of 2: phosphoribosylamine--glycine ligase (EC 6.3.4.13). Genes: purD (RSal33209_1858, A9WQY5)
  5-phospho-beta-D-ribosylamine + glycine + ATP = N(1)-(5-phospho-beta-D-ribosyl)glycinamide + ADP + phosphate + H(+) [RHEA:17453]

Sub-pathway: N(2)-formyl-N(1)-(5-phospho-D-ribosyl)glycinamide from N(1)-(5-phospho-D-ribosyl)glycinamide (10-formyl THF route)
Step 1 of 1: phosphoribosylglycinamide formyltransferase 1 (EC 2.1.2.2). Genes: purN (RSal33209_0228, A9WLR9)
  N(1)-(5-phospho-beta-D-ribosyl)glycinamide + (6R)-10-formyltetrahydrofolate = N(2)-formyl-N(1)-(5-phospho-beta-D-ribosyl)glycinamide + (6S)-5,6,7,8-tetrahydrofolate + H(+) [RHEA:15053]

Sub-pathway: 5-amino-1-(5-phospho-D-ribosyl)imidazole from N(2)-formyl-N(1)-(5-phospho-D-ribosyl)glycinamide
Step 1 of 2: phosphoribosylformylglycinamidine synthase (EC 6.3.5.3). Genes: purS (RSal33209_3374, A9WV63)
  N(2)-formyl-N(1)-(5-phospho-beta-D-ribosyl)glycinamide + L-glutamine + ATP + H2O = 2-formamido-N(1)-(5-O-phospho-beta-D-ribosyl)acetamidine + L-glutamate + ADP + phosphate + H(+) [RHEA:17129]
Step 1 of 2: phosphoribosylformylglycinamidine synthase (EC 6.3.5.3); glutaminase (EC 3.5.1.2). Genes: purQ (RSal33209_3375, A9WV64)
  N(2)-formyl-N(1)-(5-phospho-beta-D-ribosyl)glycinamide + L-glutamine + ATP + H2O = 2-formamido-N(1)-(5-O-phospho-beta-D-ribosyl)acetamidine + L-glutamate + ADP + phosphate + H(+) [RHEA:17129]
  L-glutamine + H2O = L-glutamate + NH4(+) [RHEA:15889]
Step 2 of 2: phosphoribosylformylglycinamidine cyclo-ligase (EC 6.3.3.1). Genes: purM (RSal33209_1863, A9WQZ0)
  2-formamido-N(1)-(5-O-phospho-beta-D-ribosyl)acetamidine + ATP = 5-amino-1-(5-phospho-beta-D-ribosyl)imidazole + ADP + phosphate + H(+) [RHEA:23032]

Sub-pathway: 5-amino-1-(5-phospho-D-ribosyl)imidazole-4-carboxylate from 5-amino-1-(5-phospho-D-ribosyl)imidazole (N5-CAIR route)
Step 1 of 2: 5-(carboxyamino)imidazole ribonucleotide synthase (EC 6.3.4.18). Genes: purK (RSal33209_3023, A9WU73)
  5-amino-1-(5-phospho-beta-D-ribosyl)imidazole + hydrogencarbonate + ATP = 5-carboxyamino-1-(5-phospho-D-ribosyl)imidazole + ADP + phosphate + 2 H(+) [RHEA:19317]
Step 2 of 2: 5-(carboxyamino)imidazole ribonucleotide mutase (EC 5.4.99.18). Genes: purE (RSal33209_3024, A9WU74)
  5-carboxyamino-1-(5-phospho-D-ribosyl)imidazole + H(+) = 5-amino-1-(5-phospho-D-ribosyl)imidazole-4-carboxylate [RHEA:13193]

Sub-pathway: 5-amino-1-(5-phospho-D-ribosyl)imidazole-4-carboxamide from 5-amino-1-(5-phospho-D-ribosyl)imidazole-4-carboxylate
Step 1 of 2: phosphoribosylaminoimidazolesuccinocarboxamide synthase (EC 6.3.2.6). Genes: purC (RSal33209_1857, A9WQY4)
  5-amino-1-(5-phospho-D-ribosyl)imidazole-4-carboxylate + L-aspartate + ATP = (2S)-2-[5-amino-1-(5-phospho-beta-D-ribosyl)imidazole-4-carboxamido]succinate + ADP + phosphate + 2 H(+) [RHEA:22628]
